Protein biosynthesis > translation elongation > eEF5 poly-P/G elongation factor activity > regulatory eEF5 hypusination > deoxyhypusine synthase
Chlamydomonas reinhardtii, MapMan bin assignment (PLAZA 5.0)

Identifier: 17.5.3.2.1
Parent bin: Protein biosynthesis > translation elongation > eEF5 poly-P/G elongation factor activity > regulatory eEF5 hypusination

Genes assigned to this bin (2):
- CHLRE_01g018950v5 (uncharacterized protein)
- CHLRE_08g369800v5 (uncharacterized protein)
